EMBL GEMs Aliiglaciecola lipolytica E3: Glycerolipid metabolism
Organism: Aliiglaciecola lipolytica E3
3 reactions and 4 genes.
The model file names no subsystems; reactions are grouped by the subsystem or pathway that their identifiers have in BiGG, VMH, KEGG or MetaCyc, so a group may be only a fragment of its pathway.

reaction | equation | compartment | EC | gene rule | PMID
Alcohol dehydrogenase  glycerol  NADP | D-Glyceraldehyde + H+ + NADPH => Glycerol + NADP+ | cytosol | 1.1.1.72 | WP_008846704.1 or WP_040521877.1 | -
Dihydroxyacetone kinase | ATP + Dihydroxyacetone => ADP + Dihydroxyacetone phosphate + H+ | cytosol | 2.7.1.29 | WP_008842495.1 | -
D-Glyceraldehyde dehydrogenase | D-Glyceraldehyde + H2O + NAD+ => (R)-Glycerate + 2 H+ + NADH | cytosol | 1.2.1.3 | WP_008846550.1 | -